L-isoleucine biosynthesis in Bradyrhizobium hipponense

Class: Amino-acid biosynthesis. Proteins placed by automatic annotation (unreviewed entries).

Sub-pathway: 2-oxobutanoate from pyruvate
Step 1 of 3: (R)-citramalate synthase (EC 2.3.3.21). Genes: FXV83_32720 (A0A5S4YGB7)
  pyruvate + acetyl-CoA + H2O = (3R)-citramalate + CoA + H(+) [RHEA:19045]

Sub-pathway: L-isoleucine from 2-oxobutanoate
Step 1 of 4: acetolactate synthase (EC 2.2.1.6). Genes: FXV83_17400 (A0A5S4YMU9), ilvN (FXV83_17405, A0A5S4YNT6)
  2 pyruvate + H(+) = (2S)-2-acetolactate + CO2 [RHEA:25249]
Step 2 of 4: ketol-acid reductoisomerase (NADP(+)) (EC 1.1.1.86); ketol-acid reductoisomerase [NAD(P)(+)] (EC 1.1.1.383). Genes: ilvC (FXV83_17425, A0A5S4YMH7)
  (2R)-2,3-dihydroxy-3-methylbutanoate + NADP(+) = (2S)-2-acetolactate + NADPH + H(+) [RHEA:22068]
  (2R,3R)-2,3-dihydroxy-3-methylpentanoate + NADP(+) = (S)-2-ethyl-2-hydroxy-3-oxobutanoate + NADPH + H(+) [RHEA:13493]
Step 3 of 4: dihydroxy-acid dehydratase (EC 4.2.1.9). Genes: ilvD (FXV83_07250, A0A5S4YSL5), ilvD (FXV83_22130, A0A5S4YVP9)
  (2R)-2,3-dihydroxy-3-methylbutanoate = 3-methyl-2-oxobutanoate + H2O [RHEA:24809]
  (2R,3R)-2,3-dihydroxy-3-methylpentanoate = (S)-3-methyl-2-oxopentanoate + H2O [RHEA:27694]
Step 3 of 4: dihydroxy-acid dehydratase (EC 4.2.1.9). Genes: ilvD (FXV83_13920, A0A5S4YPS6)
  (2R,3R)-2,3-dihydroxy-3-methylpentanoate = (S)-3-methyl-2-oxopentanoate + H2O [RHEA:27694]
  (2R)-2,3-dihydroxy-3-methylbutanoate = 3-methyl-2-oxobutanoate + H2O [RHEA:24809]
Step 4 of 4: branched-chain-amino-acid transaminase (EC 2.6.1.42). Genes: FXV83_11720 (A0A5S4YQM1)
  L-isoleucine + 2-oxoglutarate = (S)-3-methyl-2-oxopentanoate + L-glutamate [RHEA:24801]
  L-leucine + 2-oxoglutarate = 4-methyl-2-oxopentanoate + L-glutamate [RHEA:18321]
  L-valine + 2-oxoglutarate = 3-methyl-2-oxobutanoate + L-glutamate [RHEA:24813]
